Organism: Cicer arietinum
Source: PlantRegMap
Method: promoter scan with the factor's binding motif, no further support

Genes with the motif in their promoter (283):
LOC101494326, LOC101494952, LOC101513947, LOC101493066, LOC101499248, LOC101503346, LOC101506485, LOC101500272, LOC101503791, LOC101506328, LOC101501013, LOC101511811, LOC101510373, LOC101492745, LOC101501130, LOC101494948, LOC101515598, LOC101509290, LOC101493882, LOC101512906, UGT78K5, LOC101496068, LOC101494418, LOC101502447, LOC101506206,
LOC101508218, LOC105852721, LOC105852175, LOC105851072, LOC101502156, LOC101501701, LOC101489689, LOC105852749, LOC101497927, LOC101508061, LOC101506872, LOC105852960, LOC101505698, LOC101500113, LOC105852499, UGT73AC1, LOC101489414, LOC101512737, LOC101507670, LOC101491842, LOC105852774, LOC101493495, LOC101496007, LOC101511697, LOC101498383,
TRNAD-GUC, LOC101496842, LOC105852864, LOC101496436, LOC101495913, LOC105852943, LOC101490265, TRNAN-GUU, LOC105851172, LOC101504561, LOC101512878, LOC101506467, atpB, LOC101511401, LOC101491170, LOC101508340, LOC101511189, LOC101501628, LOC101511155, LOC101502266, LOC101507693, LOC101501665, LOC101494007, LOC101514602, LOC101506934,
LOC101514590, LOC101501152, LOC105852880, LOC101515485, LOC101508444, LOC101491964, LOC101502963, LOC101508723, LOC101514566, LOC105852574, LOC101497192, LOC101496919, LOC101493599, LOC101498644, LOC101494236, LOC101502658, LOC101502739, LOC101508806, LOC101503004, LOC101505463, LOC101493163, LOC101488930, LOC101498344, LOC101488648, LOC101502457,
LOC101504696, LOC101500318, LOC101505904, LOC101511005, LOC101490391, LOC101491501, LOC101494285, LOC101507451, LOC101497343, LOC101492786, LOC101512201, LOC101490792, LOC101506449, LOC105851777, LOC101506543, LOC101503581, LOC105852061, LOC101500791, LOC101513585, LOC101501199, LOC101508435, LOC101503956, LOC101488259, LOC101509043, LOC101514363,
LOC101500961, LOC101506258, LOC101507918, LOC101502264, LOC101501381, LOC101508269, LOC101501279, LOC101506235, LOC101503022, LOC101507944, TRNAP-UGG, LOC101512355, LOC101495667, LOC101504687, LOC101496111, LOC101496052, LOC101504861, LOC101494946, LOC101510841, LOC101499365, LOC105852741, LOC101509534, LOC101514235, LOC101496378, LOC101490764,
LOC101506586, LOC105851718, LOC101506933, LOC101511711, LOC105852037, LOC101511672, LOC101497501, LOC101507916, LOC101497789, LOC101508965, LOC101500771, LOC101499009, LOC105853065, LOC101515646, LOC101510992, LOC101493050, LOC101498065, LOC101504151, LOC101494964, LOC101491589, LOC101502198, LOC101509716, LOC101497437, LOC101498591, LOC101498295,
LOC105852663, LOC101509940, LOC101505712, LOC101513680, LOC101499064, LOC101502382, LOC101488364, LOC101512501, LOC105851260, LOC101490538, LOC101491647, LOC101497257, LOC101496599, LOC101512031, LOC105851472, LOC101502993, LOC101509462, LOC101513104, LOC101509978, LOC101495240, LOC101511296, LOC101495167, LOC101514009, LOC101507644, LOC101498923,
LOC101498471, LOC101511837, LOC101499346, LOC101513704, LOC101500947, LOC101496310, LOC105852203, LOC101512006, LOC101514282, LOC101501461, LOC101503263, LOC101492431, LOC101505400, LOC101493519, LOC101488308, LOC101495803, LOC101511349, LOC101494205, LOC101496175, LOC101507496, LOC101493971, LOC101509741, LOC101493334, LOC101511225, LOC105852090,
LOC101491323, LOC101508066, LOC101512600, LOC101490201, LOC101495605, LOC101488836, LOC101492413, LOC101511700, LOC101509559, LOC101512992, LOC101511073, LOC101493594, LOC101501923, LOC101513520, LOC101510616, LOC101499047, LOC101499867, LOC105852583, LOC101512568, LOC101498852, LOC101499696, LOC101510608, LOC101507198, LOC101512674, LOC101515067,
LOC101507020, LOC101498258, LOC101493400, LOC101509708, LOC101493376, LOC101500270, LOC101514084, LOC101489916, LOC101505071, LOC101496137, LOC101510260, LOC105852848, LOC101504615, LOC101489214, LOC101505741, LOC101500981, LOC105852802, LOC105851392, LOC101501651, LOC101515683, LOC101507270, LOC101513344, LOC101490326, LOC101500192, LOC101495682,
LOC101503141, LOC101492074, LOC101496811, LOC101488377, LOC101492004, LOC101496597, LOC101494796, LOC101507827

Regulon: LOC101502928 targets
Product: WRKY transcription factor 55
